Pyridoxal phosphate biosynthesis in Acidipropionibacterium acidipropionici ATCC 4875

Genome GCF_000310065.1 (Actinomycetota); 5 of 8 orthologous groups present.

- PdxB, 4-phosphoerythronate dehydrogenase (COG1052; EC 1.1.1.290): PACID_RS15945 (WP_015071925.1, 320 aa)
- dxs, Deoxyxylulose-5-phosphate synthase (COG1154; EC 2.2.1.7): PACID_RS08035 (WP_015070352.1, 631 aa)
- pdxK, Pyridoxal/pyridoxine/pyridoxamine kinase (COG2240; EC 2.7.1.35): PACID_RS08310 (WP_015070405.1, 281 aa)
- SNZ1, Pyridoxal 5'-phosphate synthase subunit PdxS (COG0214; EC 4.3.3.6): PACID_RS09140 (WP_015070567.1, 303 aa)
- SNZ2, Pyridoxal 5'-phosphate synthase subunit PdxT (glutamine amidotransferase) (COG0311; EC 4.3.3.6): PACID_RS09145 (WP_015070568.1, 202 aa)
Not found in this genome: pdxA (COG1995), pdxJ (COG0854), pdxH (COG0259)
